Organism: Helianthus annuus
Source: MapMan bin assignment (PLAZA 5.0)

Genes assigned to this bin (3):
- HanXRQChr11g0342751
- HanXRQChr01g0024701
- HanXRQChr03g0090411

MapMan bin: Chromatin organisation > post-translational histone modification > histone acetylation > NuA4 histone acetyltransferase complex > Piccolo module > methylation reader component ING1
Identifier: 12.3.1.1.1.4
Parent bin: Chromatin organisation > post-translational histone modification > histone acetylation > NuA4 histone acetyltransferase complex > Piccolo module
